Organism: Oryza glumaepatula

Inferred computationally, by protein orthology, from the curated rice pathway; names of forms and residue numbers follow that pathway's proteins.

Steps:

Step 1: pyruvate + CoA-SH + NAD+ => acetyl-CoA + CO2 + NADH + H+
Reaction: PYR + CoA-SH + NAD+ => Ac-CoA + CO2 + NADH + H+
Location: mitochondrial matrix
Enzyme or catalyst: PDH complex, obsolete pyruvate dehydrogenase activity
Where:
  PYR = pyruvate
  CoA-SH = coenzyme A(4-)
  Ac-CoA = acetyl-CoA(4-)
  PDH complex = complex of 12 LPD E3:FAD complex, 20 PDH E1 heterotetramer, 20 PDH E2 trimer
  LPD E3:FAD complex = complex of FAD, LPDE3-1 (LOC_OS01G22520.1) (OGLUM01G15450)
  PDH E1 heterotetramer = complex of 2 Ghost homologue of PDHE1A, 2 Ghost homologue of PDHE1B, 2 FAD
  PDH E2 trimer = complex of 3 Ghost homologue of PDHE2
Leads on, in another pathway, to: oxaloacetate + acetyl-CoA + H2O => citrate + CoA-SH

Members (1): OGLUM01G15450

These steps make up the pathway: Mitochondrial pyruvate metabolism
Plant Reactome R-OGU-1119351; GO: pyruvate catabolic process (GO:0042867)

Part of: Generation of precursor metabolites and energy